One subsystem of EMBL GEMs Rhizobium rhizogenes NBRC 13257, a genome-scale metabolic model of Rhizobium rhizogenes NBRC 13257: 3 reactions and 3 genes.
The model file names no subsystems; reactions are grouped by the subsystem or pathway that their identifiers have in BiGG, VMH, KEGG or MetaCyc, so a group may be only a fragment of its pathway.

reaction | equation | compartment | EC | gene rule | PMID
Dihydropyrimidinase (5,6-dihydrouracil) | 5,6-dihydrouracil + H2O => H+ + N-Carbamoyl-beta-alanine | cytosol | 3.5.2.2 | WP_042475129.1 | -
B-ureidopropionase | 2 H+ + H2O + N-Carbamoyl-beta-alanine => Beta-Alanine + CO2 + Ammonium | cytosol | 3.5.1.6 | WP_034517747.1 | -
Dihydrouracil dehydrogenase (NADP) | 5,6-dihydrouracil + Nicotinamide adenine dinucleotide phosphate <=> H+ + Nicotinamide adenine dinucleotide phosphate - reduced + Uracil | cytosol | 1.3.1.2 | WP_007689890.1 | -

Genes: WP_042475129.1, WP_007689890.1, WP_034517747.1

Subsystem: Pyrimidine catabolism